A KEGG organism pathway
Organism: Stackebrandtia nassauensis (Prokaryotes > Bacteria > Actinomycetota > Stackebrandtia)
The steps and any description are KEGG's general ones. This genome's genes are matched to them by orthology.

## Reaction sequence 1 (genes listed for only part of it)
Step 1: Sulfate <=> Adenylyl sulfate. ATP + Sulfate <=> Diphosphate + Adenylyl sulfate (R00529, EC 2.7.7.4). Catalysed by sulfate adenylyltransferase subunit 1: Snas_1296; sulfate adenylyltransferase subunit 2: Snas_1295; sulfate adenylyltransferase: Snas_5804.
Step 2: Adenylyl sulfate => 3'-Phosphoadenylyl sulfate. Reaction R00509. No gene is listed for this step.
Step 3: 3'-Phosphoadenylyl sulfate => Sulfite. Thioredoxin + 3'-Phosphoadenylyl sulfate <=> Thioredoxin disulfide + Sulfite + Adenosine 3',5'-bisphosphate (R02021, EC 1.8.4.8). Catalysed by phosphoadenosine phosphosulfate reductase: Snas_5165.
Step 4: Sulfite <=> Hydrogen sulfide. Hydrogen sulfide + 3 NADP+ + 3 H2O <=> Sulfite + 3 NADPH + 3 H+ (R00858, EC 1.8.1.2). Catalysed by anaerobic sulfite reductase subunit B: Snas_3472. Alternatively: Hydrogen sulfide + 6 Oxidized ferredoxin + 3 H2O <=> Sulfite + 6 Reduced ferredoxin + 6 H+ (R00859, EC 1.8.7.1). Catalysed by sulfite reductase (ferredoxin): Snas_5167.

## Further reactions
O-Acetyl-L-serine + Hydrogen sulfide => L-Cysteine. O-Acetyl-L-serine + Hydrogen sulfide <=> L-Cysteine + Acetate (R00897, EC 2.5.1.47). Catalysed by cysteine synthase: Snas_0817.
Thiosulfate => Tetrathionate. 2 Thiosulfate + Decylubiquinone <=> Tetrathionate + Decylubiquinol (R07177, EC 1.8.5.2). Catalysed by thiosulfate dehydrogenase (quinone) large subunit: Snas_3436, Snas_3810, Snas_3657.
3'-Phosphoadenylyl sulfate => Adenylyl sulfate. 3'-Phosphoadenylyl sulfate + H2O <=> Adenylyl sulfate + Orthophosphate (R00508, EC 3.1.3.7). Catalysed by 3'(2'), 5'-bisphosphate nucleotidase: Snas_1294.
Sulfite <=> Hydrogen sulfide. Sulfite + 3 NADH + 3 H+ <=> Hydrogen sulfide + 3 NAD+ + 3 H2O (R10146). Catalysed by anaerobic sulfite reductase subunit B: Snas_3472.
O-Succinyl-L-homoserine + Hydrogen sulfide => Succinate + L-Homocysteine. O-Succinyl-L-homoserine + Hydrogen sulfide <=> L-Homocysteine + Succinate (R01288, EC 2.5.1.48). Catalysed by cystathionine gamma-synthase: Snas_1499, Snas_4933.
Thiosulfate => Sulfite. Thiosulfate + Cyanide ion <=> Sulfite + Thiocyanate (R01931, EC 2.8.1.1). Catalysed by thiosulfate/3-mercaptopyruvate sulfurtransferase: Snas_4550, Snas_1030.

The pathway described above: Sulfur metabolism - Stackebrandtia nassauensis
KEGG pathway sna00920
Class: Metabolism > Energy metabolism

Sulfur is an essential element for life and the metabolism of organic sulfur compounds plays an important role in the global sulfur cycle. Sulfur occurs in various oxidation states ranging from +6 in sulfate to -2 in sulfide (H2S). Sulfate reduction can occur in both an energy consuming assimilatory pathway and an energy producing dissimilatory pathway. The assimilatory pathway, which is found in a wide range of organisms, produces reduced sulfur compounds for the biosynthesis of S-containing amino acids and does not lead to direct excretion of sulfide. In the dissimilatory pathway, which is restricted to obligatory anaerobic bacterial and archaeal lineages, sulfate (or sulfur) is the terminal electron acceptor of the respiratory chain producing large quantities of inorganic sulfide. Both pathways start from the activation of sulfate by reaction with ATP to form adenylyl sulfate (APS). In the assimilatory pathway APS is converted to 3'-phosphoadenylyl sulfate (PAPS) and then reduced to sulfite, and sulfite is further reduced to sulfide by the assimilatory sulfite reductase. In the dissimilatory pathway APS is directly reduced to sulfite, and sulfite is further reduced to sulfide by the dissimilatory sulfite reductase. The capacity for oxidation of sulfur is quite widespread among bacteria and archaea, comprising phototrophs and chemolithoautotrophs. The SOX (sulfur-oxidation) system is a well-known sulfur oxidation pathway and is found in both photosynthetic and non-photosynthetic sulfur-oxidizing bacteria. Green sulfur bacteria and purple sulfur bacteria carry out anoxygenic photosynthesis with reduced sulfur compounds such as sulfide and elemental sulfur, as well as thiosulfate (in some species with the SOX system), as the electron donor for photoautotrophic growth. In some chemolithoautotrophic sulfur oxidizers (such as Thiobacillus denitrificans), it has been suggested that dissimilatory sulfur reduction enzymes operate in the reverse direction, forming a sulfur oxidation pathway from sulfite to APS and then to sulfate.
